Pathway: Leukocyte transendothelial migration - Vulpes lagopus (Arctic fox)
KEGG pathway vlg04670
Organism: Vulpes lagopus (Arctic fox) (Eukaryotes > Animals > Mammals > Carnivora)
Projected from a reference pathway through KEGG orthologs, so not all of it need apply to this organism.
Class: Organismal Systems > Immune system

Interactions and regulation (reference wiring, genes placed by orthology):
  Key: -> activation, -| inhibition, => induced expression, =| repressed expression, --- binding, -+- dissociation, ..> indirect effect, -/- lost interaction, ... state change.
  RAPGEF4/RAPGEF3 -> the complex of RAP1A/RAP1B/121476667 [RAP1B] + RASSF5
  the complex of RAP1A/RAP1B/121476667 [RAP1B] + RASSF5 -> the complex of ITGB1 + ITGA4; the complex of ITGAL + ITGB2; the complex of ITGAM + ITGB2
  the complex of ITGAL + ITGB2 -> VAV2/VAV3/VAV1
  the complex of ITGAL + ITGB2 ..> PTK2B
  VAV2/VAV3/VAV1 -> RHOA
  RHOA -> ROCK1/ROCK2
  ROCK1/ROCK2 -> MYL2 group (MYL2, MYL5, MYL7, MYL10, MYL11, 121493338 [MYL2], 121477909 [MYL9], 121477910 [MYL9], 121474053 [MYL12], 121480263 [MYL12], 121482677 [MYL12], 121485194 [MYL12], 121485206 [MYL12], 121490458 [MYL12])
  PTK2B ..> VAV2/VAV3/VAV1
  VAV2/VAV3/VAV1 -> RAC2; CDC42/121484133 [CDC42]/121496975 [CDC42]; RAC1/121479474 [RAC1]
  JAM3 --- the complex of ITGB2 + ITGAM
  F11R --- the complex of ITGB2 + ITGAL
  VCAM1 --- the complex of ITGB1 + ITGA4; MSN/EZR
  VCAM1 ..> PIK3CA group (PIK3CA, PIK3CB, PIK3CD, PIK3R2, PIK3R1, 121481416 [PIK3R1_2_3])
  MSN/EZR ..> ACTG1 group (ACTG1, ACTB, 121477556 [ACTB_G1], 121483270 [ACTB_G1])
  PIK3CA group ..> RAC1/121479474 [RAC1]
  RAC1/121479474 [RAC1] -> the complex of CYBB + 121500490 [CYBA] + NCF2 + NCF1 + NCF4
  MSN/EZR --- ICAM1
  ICAM1 --- the complex of ITGAL + ITGB2
  ICAM1 -> PLCG1/PLCG2
  ICAM1 ..> RHOA
  RHOA ..> PTK2; PXN; BCAR1
  ROCK1/ROCK2 -> MYL2 group (phosphorylation)
  MYL2 group -> ACTG1 group
  ACTG1 group --- CTNNA3/CTNNA2/CTNNA1
  CTNNA3/CTNNA2/CTNNA1 --- CTNNB1
  THY1 --- the complex of ITGAM + ITGB2
  THY1 -| ARHGAP35/ARHGAP5
  ARHGAP35/ARHGAP5 -| RHOA
  CXCL12 --- CXCR4
  CXCR4 --- GNAI1/GNAI3/GNAI2
  CXCR4 ..> PTK2B
  GNAI1/GNAI3/GNAI2 -> PIK3CA group
  PIK3CA group -> ITK/TXK
  ITK/TXK -> VAV2/VAV3/VAV1
  JAM2 --- the complex of ITGB1 + ITGA4
  CD99L2/CD99 --- CD99L2/CD99
  PECAM1 --- CTNNB1
  PECAM1 -+- PECAM1
  PRKCA/PRKCB/PRKCG ..> PTK2; PXN; BCAR1
  RAP1A/RAP1B/121476667 [RAP1B] -| RHOA; SIPA1
  RAP1A/RAP1B/121476667 [RAP1B] --- AFDN
  CLDN12 group (CLDN12, CLDN5, CLDN10, CLDN16, CLDN11, CLDN1, CLDN18, CLDN8, CLDN17, CLDN14, CLDN19, CLDN2, CLDN20, CLDN3, CLDN4, CLDN15, CLDN9, CLDN6, CLDN23, CLDN24, CLDN22, CLDN25, CLDN7, OCLN, ESAM, 121482424 [CLDN], 121483582 [CLDN]) --- CLDN12 group
  CDH5 --- CTNND1; CTNNB1
  CDH5 -+- CDH5

Genes:
  PIK3CA (121477352): phosphatidylinositol 4,5-bisphosphate 3-kinase catalytic subunit alpha isoform [K00922; EC 2.7.1.153]
  PIK3CB (121478805): phosphatidylinositol 4,5-bisphosphate 3-kinase catalytic subunit beta isoform [K00922; EC 2.7.1.153]
  PIK3CD (121499678): phosphatidylinositol 4,5-bisphosphate 3-kinase catalytic subunit delta isoform isoform X1 [K00922; EC 2.7.1.153]
  PLCG1 (121477887): 1-phosphatidylinositol 4,5-bisphosphate phosphodiesterase gamma-1 isoform X1 [K01116; EC 3.1.4.11]
  MMP2 (121498055): 72 kDa type IV collagenase [K01398; EC 3.4.24.24]
  MMP9 (121478135): matrix metalloproteinase-9 [K01403; EC 3.4.24.35]
  CTNNB1 (121478755): catenin beta-1 [K02105]
  121481416: phosphoinositide-3-kinase regulatory subunit alpha/beta/delta [K02649]
  PIK3R2 (121494738): phosphatidylinositol 3-kinase regulatory subunit beta [K02649]
  PIK3R1 (121496480): phosphatidylinositol 3-kinase regulatory subunit alpha isoform X1 [K02649]
  PRKCA (121473288): protein kinase C alpha type isoform X1 [K02677; EC 2.7.11.13]
  CXCR4 (121481793): C-X-C chemokine receptor type 4 [K04189]
  RAPGEF4 (121471317): rap guanine nucleotide exchange factor 4 isoform X1 [K04351]
  RAP1A (121490661): ras-related protein Rap-1A [K04353]
  121479474: ras-related C3 botulinum toxin substrate 1-like [K04392]
  RAC1 (121486443): ras-related C3 botulinum toxin substrate 1 isoform X1 [K04392]
  121484133: cell division control protein 42 homolog [K04393]
  121496975: cell division control protein 42 homolog [K04393]
  CDC42 (121497282): cell division control protein 42 homolog isoform X1 [K04393]
  MAPK14 (121482054): mitogen-activated protein kinase 14 isoform X1 [K04441; EC 2.7.11.24]
  MAPK13 (121485950): mitogen-activated protein kinase 13 isoform X1 [K04441; EC 2.7.11.24]
  MAPK11 (121491672): mitogen-activated protein kinase 11 isoform X1 [K04441; EC 2.7.11.24]
  MAPK12 (121491673): mitogen-activated protein kinase 12 isoform X1 [K04441; EC 2.7.11.24]
  RHOA (121494185): transforming protein RhoA [K04513]
  ROCK1 (121488157): rho-associated protein kinase 1 isoform X1 [K04514; EC 2.7.11.39]
  GNAI1 (121471255): guanine nucleotide-binding protein G(i) subunit alpha-1 [K04630]
  GNAI3 (121487463): guanine nucleotide-binding protein G(i) subunit alpha-3 [K04630]
  GNAI2 (121495419): guanine nucleotide-binding protein G(i) subunit alpha-2 [K04630]
  CTNND1 (121472107): catenin delta-1 isoform X1 [K05690]
  CTNNA3 (121486782): catenin alpha-3 isoform X1 [K05691]
  CTNNA2 (121491957): catenin alpha-2 isoform X1 [K05691]
  CTNNA1 (121494415): catenin alpha-1 [K05691]
  ACTG1 (121473578): actin, cytoplasmic 2 [K05692]
  121477556: actin, cytoplasmic 2-like [K05692]
  121483270: actin, cytoplasmic 1 [K05692]
  ACTB (121487542): actin, cytoplasmic 1 [K05692]
  ACTN4 (121479520): alpha-actinin-4 isoform X1 [K05699]
  ACTN1 (121493097): alpha-actinin-1 isoform X1 [K05699]
  VCL (121487221): vinculin isoform X1 [K05700]
  AFDN (121485222): afadin isoform X1 [K05702]
  ITGAL (121487568): integrin alpha-L [K05718]
  ITGB1 (121497152): integrin beta-1 isoform X1 [K05719]
  PTK2 (121498821): focal adhesion kinase 1 isoform X1 [K05725; EC 2.7.10.2]
  BCAR1 (121499705): breast cancer anti-estrogen resistance protein 1 isoform X1 [K05726]
  VAV2 (121472914): guanine nucleotide exchange factor VAV2 isoform X1 [K05730]
  VAV3 (121486695): guanine nucleotide exchange factor VAV3 isoform X1 [K05730]
  VAV1 (121496301): proto-oncogene vav [K05730]
  ARHGAP35 (121485731): glucocorticoid receptor DNA-binding factor 1 [K05732]
  PXN (121475413): paxillin isoform X1 [K05760]
  MSN (121483059): moesin [K05763]
  PLCG2 (121500177): 1-phosphatidylinositol 4,5-bisphosphate phosphodiesterase gamma-2 [K05859; EC 3.1.4.11]
  PTK2B (121497328): protein-tyrosine kinase 2-beta isoform X1 [K05871; EC 2.7.10.2]
  CLDN12 (121474512): claudin-12 [K06087]
  CLDN5 (121475846): claudin-5 [K06087]
  CLDN10 (121476961): claudin-10 isoform X1 [K06087]
  CLDN16 (121477253): claudin-16 isoform X1 [K06087]
  CLDN11 (121477279): claudin-11 [K06087]
  CLDN1 (121477552): claudin-1 [K06087]
  CLDN18 (121479110): claudin-18 isoform X1 [K06087]
  CLDN8 (121479256): claudin-8 [K06087]
  CLDN17 (121479261): claudin-17 [K06087]
  CLDN14 (121479262): claudin-14 [K06087]
  CLDN19 (121481252): claudin-19 [K06087]
  121482424: claudin-34-like [K06087]
  CLDN2 (121482991): claudin-2 [K06087]
  CLDN20 (121483084): claudin-20 [K06087]
  121483582: claudin-34-like [K06087]
  CLDN3 (121486228): claudin-3 [K06087]
  CLDN4 (121487774): claudin-4 [K06087]
  CLDN15 (121487938): claudin-15 isoform X1 [K06087]
  CLDN9 (121488147): claudin-9 [K06087]
  CLDN6 (121488281): claudin-6 [K06087]
  CLDN23 (121489571): claudin-23 [K06087]
  CLDN24 (121489999): putative claudin-24 [K06087]
  CLDN22 (121490189): claudin-22 isoform X1 [K06087]
  CLDN25 (121499516): putative claudin-25 [K06087]
  CLDN7 (121499685): claudin-7 [K06087]
  OCLN (121498052): occludin [K06088]
  F11R (121501676): junctional adhesion molecule A [K06089]
  VASP (121485663): vasodilator-stimulated phosphoprotein isoform X1 [K06274]
  ITGAM (121488350): integrin alpha-M [K06461]
  ITGB2 (121479390): integrin beta-2 isoform X1 [K06464]
  PECAM1 (121472932): platelet endothelial cell adhesion molecule isoform X1 [K06471]
  ITGA4 (121471988): integrin alpha-4 [K06483]
  ICAM1 (121495669): intercellular adhesion molecule 1 [K06490]
  THY1 (121499616): thy-1 membrane glycoprotein [K06514]
  CD99L2 (121482742): CD99 antigen-like protein 2 isoform X1 [K06520]
  CD99 (121482839): CD99 antigen isoform X1 [K06520]
  VCAM1 (121486909): vascular cell adhesion protein 1 isoform X1 [K06527]
  CDH5 (121499777): cadherin-5 [K06533]
  JAM2 (121479313): junctional adhesion molecule B [K06735]
  JAM3 (121500436): junctional adhesion molecule 3 [K06785]
  ESAM (121499997): endothelial cell adhesion molecule [K06787]
  PTPN11 (121475547): tyrosine-protein phosphatase non-receptor type 11 isoform X1 [K07293; EC 3.1.3.48]
  121499421: tyrosine-protein phosphatase non-receptor type 11-like isoform X1 [K07293; EC 3.1.3.48]
  ITK (121486266): tyrosine-protein kinase ITK/TSK [K07363; EC 2.7.10.2]
  121476667: ras-related protein Rap-1b-like [K07836]
  RAP1B (121491095): ras-related protein Rap-1b [K07836]
  RAC2 (121490389): ras-related C3 botulinum toxin substrate 2 isoform X1 [K07860]
  RHOH (121489962): Ras homolog gene family, member H [K07873]
  EZR (121482853): ezrin isoform X1 [K08007]
  121500490: cytochrome b-245, alpha polypeptide [K08009]
  NCF2 (121497814): neutrophil cytosolic factor 2 [K08010]
  NCF1 (121486236): neutrophil cytosolic factor 1 [K08011]
  NCF4 (121490542): neutrophil cytosolic factor 4 [K08012]
  SIPA1 (121471267): signal-induced proliferation-associated protein 1 [K08013]
  RAPGEF3 (121479984): rap guanine nucleotide exchange factor 3 isoform X1 [K08014]
  RASSF5 (121501601): ras association domain-containing protein 5 isoform X1 [K08015]
  TXK (121472656): tyrosine-protein kinase TXK isoform X1 [K08016; EC 2.7.10.2]
  CXCL12 (121484208): stromal cell-derived factor 1 isoform X1 [K10031]
  MYL2 (121475789): myosin regulatory light chain 2, ventricular/cardiac muscle isoform [K10351]
  121493338: myosin regulatory light chain 2, ventricular/cardiac muscle isoform-like [K10351]
  MYL5 (121489522): myosin light chain 5 isoform X1 [K12753]
  MYL7 (121489111): myosin regulatory light chain 2, atrial isoform [K12754]
  121477909: myosin regulatory light polypeptide 9-like [K12755]
  121477910: myosin regulatory light polypeptide 9 [K12755]
  MYL10 (121488012): myosin regulatory light chain 10 isoform X1 [K12756]
  121474053: myosin regulatory light chain 12B-like [K12757]
  121480263: myosin regulatory light chain 12B-like isoform X1 [K12757]
  121482677: myosin regulatory light chain 12B-like [K12757]
  121485194: myosin regulatory light polypeptide 9 isoform X1 [K12757]
  121485206: myosin regulatory light chain 12B [K12757]
  121490458: myosin regulatory light chain 12B [K12757]
  MYL11 (121487576): myosin regulatory light chain 2, skeletal muscle isoform [K12758]
  ARHGAP5 (121492790): Rho GTPase-activating protein 5 [K13709]
  ROCK2 (121490634): rho-associated protein kinase 2 isoform X1 [K17388; EC 2.7.11.39]
  PRKCB (121487652): protein kinase C beta type isoform X1 [K19662; EC 2.7.11.13]
  PRKCG (121480810): protein kinase C gamma type [K19663; EC 2.7.11.13]
  CYBB (121483550): cytochrome b-245 heavy chain [K21421; EC 1.-.-.-]
